Organism: Marininema halotolerans. Proteins placed by automatic annotation (unreviewed entries).

Member: purine-nucleoside phosphorylase (EC 2.4.2.1). Genes: SAMN05444972_11143 (A0A1I6TTJ5), SAMN05444972_11144 (A0A1I6TTK5)
  a purine 2'-deoxy-D-ribonucleoside + phosphate = a purine nucleobase + 2-deoxy-alpha-D-ribose 1-phosphate [RHEA:36431]

Pathway: purine nucleoside salvage (purine metabolism) in Marininema halotolerans.
